A KEGG organism pathway
Organism: Streptomyces griseus (Prokaryotes > Bacteria > Actinomycetota > Streptomyces)
Projected from a reference pathway through KEGG orthologs, so not all of it need apply to this organism.

Genes:
- SGR_5195: conserved hypothetical protein [K01448; EC 3.5.1.28]
- SGR_3716: putative peptidyl-prolyl cis-trans isomerase [K03767; EC 5.2.1.8]

This pathway is Cationic antimicrobial peptide (CAMP) resistance - Streptomyces griseus.
KEGG pathway sgr01503
Class: Human Diseases > Drug resistance: antimicrobial
